Organism: Streptomyces cyaneogriseus subsp. noncyanogenus. Proteins placed by automatic annotation (unreviewed entries).

Other members. Genes: TU94_18590 (A0A0C5G3M3)

Pathway: acetoin degradation (ketone degradation) in Streptomyces cyaneogriseus subsp. noncyanogenus.
